Pathway: Selenocompound metabolism - Thermosulfuriphilus ammonigenes
KEGG pathway tav00450
Organism: Thermosulfuriphilus ammonigenes (Prokaryotes > Bacteria > Thermodesulfobacteriota > Thermosulfuriphilus)
Projected from a reference pathway through KEGG orthologs, so not all of it need apply to this organism.
Class: Metabolism > Metabolism of other amino acids

Reactions
* Hydrogen selenide => Selenophosphoric acid. ATP + Hydrogen selenide + H2O <=> AMP + Selenophosphoric acid + Orthophosphate (R03595, EC 2.7.9.3). Catalysed by selenide, water dikinase: selD (G4V39_03635).
* L-Seryl-tRNA(Sec) + Selenophosphoric acid => L-Selenocysteinyl-tRNA(Sec). L-Seryl-tRNA(Sec) + Selenophosphoric acid <=> L-Selenocysteinyl-tRNA(Sec) + Orthophosphate (R08219, EC 2.9.1.1). Catalysed by L-seryl-tRNA(Ser) seleniumtransferase: G4V39_04300.
* Selenate => Adenylyl selenate. ATP + Selenate <=> Diphosphate + Adenylyl selenate (R04929, EC 2.7.7.4). Catalysed by sulfate adenylyltransferase: sat (G4V39_03270).
* L-Selenomethionine => Selenomethionyl-tRNA(Met). ATP + L-Selenomethionine + tRNA(Met) <=> AMP + Diphosphate + Selenomethionyl-tRNA(Met) (R04773, EC 6.1.1.10). Catalysed by methionyl-tRNA synthetase: metG (G4V39_02620).
* Selenite => Hydrogen selenide. Hydrogen selenide + 3 NADP+ + 3 H2O <=> Selenite + 3 NADPH + 5 H+ (R03596, EC 1.8.1.9). Catalysed by thioredoxin reductase (NADPH): G4V39_00865, G4V39_01590, trxB (G4V39_04115).
* Methylselenic acid => Methaneselenol. 2 NADPH + 2 H+ + Methylselenic acid <=> 2 NADP+ + 2 H2O + Methaneselenol (R09372, EC 1.8.1.9). Catalysed by thioredoxin reductase (NADPH): G4V39_00865, G4V39_01590, trxB.
